Organism: Sequoiadendron giganteum
Source: MapMan bin assignment (PLAZA 5.0)

Genes assigned to this bin (1):
- SEGI_07894

MapMan bin: Protein homeostasis > proteolysis > metallopeptidase activities > aminopeptidase activities > M24-class methionyl aminopeptidase (MAP2)
Identifier: 19.4.5.6.2
Parent bin: Protein homeostasis > proteolysis > metallopeptidase activities > aminopeptidase activities
